Selenocysteinyl-tRNA(Sec) biosynthesis in Metamycoplasma alkalescens 14918

Class: Aminoacyl-tRNA biosynthesis. Proteins placed by automatic annotation (unreviewed entries).

Sub-pathway: L-seryl-tRNA(Sec) from L-serine and tRNA(Sec)
Step 1 of 1: serine--tRNA ligase (EC 6.1.1.11). Genes: serS (MALK_4000, N9SR24)
  tRNA(Sec) + L-serine + ATP = L-seryl-tRNA(Sec) + AMP + diphosphate + H(+) [RHEA:42580]
  tRNA(Ser) + L-serine + ATP = L-seryl-tRNA(Ser) + AMP + diphosphate + H(+) [RHEA:12292]
